Gut microbiome atlas model msp_2014: One carbon pool by folate
Organism: unclassified Ruminococcaceae (metagenomic species pangenome msp_2014)
8 reactions.
The model file names no subsystems; reactions are grouped by the subsystem or pathway that their identifiers have in BiGG, VMH, KEGG or MetaCyc, so a group may be only a fragment of its pathway.

- NADP + 5-10-Methylenetetrahydrofolate <=> NADPH + 5-10-Methenyltetrahydrofolate in the cytosol. 5,10-methylenetetrahydrofolate:NADP+ oxidoreductase (EC 1.5.1.5), no gene assigned.
- H2O + 5-10-Methenyltetrahydrofolate <=> H+ + 10-Formyltetrahydrofolate in the cytosol. 5,10-Methenyltetrahydrofolate 5-hydrolase(decyclizing) (EC 3.5.4.9, 6.3.4.3), no gene assigned.
- 10-Formyltetrahydrofolate + L-Methionyl-tRNA => H+ + Tetrahydrofolate + N-Formylmethionyl-tRNA in the cytosol. 10-Formyltetrahydrofolate:L-methionyl-tRNA N-formyltransferase (EC 2.1.2.9), no gene assigned.
- ATP + Formate + Tetrahydrofolate => ADP + Phosphate + 10-Formyltetrahydrofolate in the cytosol. Formate:tetrahydrofolate ligase (ADP-forming) (EC 3.5.4.9, 6.3.4.3), no gene assigned.
- 2 NAD + Tetrahydrofolate <=> 2 NADH + 2 H+ + Folate in the cytosol. 5,6,7,8-Tetrahydrofolate:NAD+ oxidoreductase (EC 1.5.1.3), no gene assigned.
- H2O + 5-10-Methenyltetrahydrofolate + GAR => 2 H+ + Tetrahydrofolate + N-Formyl-GAR in the cytosol. rxn03005 (EC 2.1.2.2), no gene assigned.
- ATP + 5-Formyltetrahydrofolate => ADP + Phosphate + 5-10-Methenyltetrahydrofolate in the cytosol. 5-Formyltetrahydrofolate cyclo-ligase (ADP-forming) (EC 6.3.3.2), no gene assigned.
- NADH + H+ + 5-10-Methylenetetrahydrofolate => NAD + 5-Methyltetrahydrofolate in the cytosol. 5-methyltetrahydrofolate:NAD+ oxidoreductase (EC 1.5.1.20), no gene assigned.